Burkholderia ambifaria R-30
===========================

Carbohydrate-active enzymes of this genome, by CAZy family (locus or protein name [GenBank protein]).
Taxonomy ID: 152480
Lineage: cellular organisms; Bacteria; Pseudomonadati; Pseudomonadota; Betaproteobacteria; Burkholderiales; Burkholderiaceae; Burkholderia; Burkholderia cepacia complex
Glycoside Hydrolases (GH) in 52 proteins; GlycosylTransferases (GT) in 80 proteins; Carbohydrate Esterases (CE) in 5 proteins; Carbohydrate-Binding Modules (CBM) in 12 proteins

GH1 (1): ACN9MG_15160 [XRW84332.1]
GH2 (1): ACN9MG_19325 [XRW87879.1]
GH3 (4): ACN9MG_12370 [XRW83798.1]; ACN9MG_20950 [XRW88181.1]; ACN9MG_19400 [XRW87891.1]; ACN9MG_05290 (NagZ) [XRW85536.1]
GH8 (1): ACN9MG_06605 (BcsZ) [XRW85780.1]
GH13 (2): ACN9MG_29400 (TreY) [XRW89122.1]; ACN9MG_29375 (TreS) [XRW89485.1]
GH15 (2): ACN9MG_11930 [XRW83715.1]; ACN9MG_29150 [XRW89077.1]
GH18+CBM5+CBM5 (1): ACN9MG_08060 [XRW86047.1]
GH19 (2): ACN9MG_21855 [XRW88353.1]; ACN9MG_17520 [XRW87547.1]
GH20 (1): ACN9MG_14575 [XRW84218.1]
GH23 (3): ACN9MG_26855 [XRW86980.1]; ACN9MG_04315 [XRW85355.1]; ACN9MG_15630 [XRW84420.1]
GH23+CBM50+CBM50 (1): ACN9MG_06130 [XRW85693.1]
GH24 (1): ACN9MG_28230 [XRW87234.1]
GH28 (1): ACN9MG_24825 [XRW86601.1]
GH31 (1): ACN9MG_19625 [XRW87934.1]
GH32 (1): ACN9MG_19000 [XRW87815.1]
GH37 (1): ACN9MG_28335 (TreA) [XRW87253.1]
GH42 (2): ACN9MG_24670 [XRW86572.1]; ACN9MG_32775 [XRW88843.1]
GH53 (1): ACN9MG_32785 [XRW88845.1]
GH68 (2): ACN9MG_31975 [XRW89468.1]; ACN9MG_18995 [XRW87814.1]
GH71 (1): ACN9MG_23820 [XRW86411.1]
GH73 (1): ACN9MG_15545 (FlgJ) [XRW84403.1]
GH74 (1): ACN9MG_25860 [XRW86799.1]
GH77 (1): ACN9MG_29395 (MalQ) [XRW89121.1]
GH87 (1): ACN9MG_19345 [XRW88473.1]
GH102 (1): ACN9MG_02350 [XRW84986.1]
GH103 (1): ACN9MG_04870 (MltB) [XRW85456.1]
GH104 (1): ACN9MG_10440 [XRW83443.1]
GH176 (1): ACN9MG_27820 [XRW87158.1]
GHnc (6): ACN9MG_00605 [XRW84665.1]; ACN9MG_30835 [XRW89384.1]; ACN9MG_33395 [XRW88962.1]; ACN9MG_06475 [XRW85755.1]; ACN9MG_28440 [XRW87274.1]; ACN9MG_00365 [XRW84619.1]
GHnc+GH13 (1): ACN9MG_29370 [XRW89117.1]
GT1 (3): ACN9MG_22095 [XRW88399.1]; ACN9MG_27025 [XRW87013.1]; ACN9MG_08680 [XRW83116.1]
GT2 (17): ACN9MG_11855 [XRW83702.1]; ACN9MG_24995 [XRW86635.1]; ACN9MG_11850 [XRW83701.1]; ACN9MG_32575 [XRW88805.1]; ACN9MG_06630 (BcsA) [XRW85785.1]; ACN9MG_29670 [XRW89173.1]; ACN9MG_04090 [XRW85312.1]; ACN9MG_19890 (PgaC) [XRW87982.1]; ACN9MG_22010 [XRW88383.1]; ACN9MG_29645 [XRW89169.1]; ACN9MG_19350 [XRW88474.1]; ACN9MG_27035 [XRW87014.1]; ACN9MG_20185 [XRW88039.1]; ACN9MG_19470 [XRW87904.1]; ACN9MG_14245 [XRW84155.1]; ACN9MG_09170 [XRW83208.1]; ACN9MG_21530 [XRW88288.1]
GT4 (19): ACN9MG_19355 [XRW88475.1]; ACN9MG_05425 [XRW85559.1]; ACN9MG_29625 [XRW89166.1]; ACN9MG_19360 [XRW87883.1]; ACN9MG_03500 [XRW85202.1]; ACN9MG_04085 [XRW85311.1]; ACN9MG_33400 [XRW88963.1]; ACN9MG_29660 [XRW89171.1]; ACN9MG_23800 [XRW86407.1]; ACN9MG_23810 [XRW86409.1]; ACN9MG_04050 [XRW85304.1]; ACN9MG_04045 [XRW85303.1]; ACN9MG_00905 [XRW84721.1]; ACN9MG_04040 [XRW85302.1]; ACN9MG_11660 [XRW83665.1]; ACN9MG_33410 [XRW88965.1]; ACN9MG_21515 [XRW88285.1]; ACN9MG_21510 [XRW88284.1]; ACN9MG_09300 [XRW83233.1]
GT4+GT4 (1): ACN9MG_20560 [XRW88109.1]
GT4+GT9+GT4 (1): ACN9MG_04025 [XRW85300.1]
GT4+GTnc (1): ACN9MG_00815 [XRW84705.1]
GT9 (7): ACN9MG_04490 (WaaC) [XRW85388.1]; ACN9MG_11870 [XRW83705.1]; ACN9MG_04105 (WaaC) [XRW85315.1]; ACN9MG_29665 [XRW89172.1]; ACN9MG_29680 [XRW89175.1]; ACN9MG_11865 [XRW83704.1]; ACN9MG_13625 (WaaF) [XRW84036.1]
GT19 (1): ACN9MG_09905 (LpxB) [XRW83347.1]
GT20 (3): ACN9MG_18060 (OtsA) [XRW87637.1]; ACN9MG_12265 (OtsA) [XRW83777.1]; ACN9MG_05415 (OtsA) [XRW85557.1]
GT21 (2): ACN9MG_05475 (HpnI) [XRW85569.1]; ACN9MG_26760 (HpnI) [XRW86964.1]
GT25 (1): ACN9MG_33305 [XRW88945.1]
GT28 (1): ACN9MG_02475 (MurG) [XRW85005.1]
GT30 (1): ACN9MG_04115 (WaaA) [XRW85317.1]
GT41 (3): ACN9MG_00845 [XRW84711.1]; ACN9MG_00855 [XRW84712.1]; ACN9MG_00850 [XRW86053.1]
GT51 (7): ACN9MG_02740 (MtgA) [XRW85057.1]; ACN9MG_26415 [XRW86900.1]; ACN9MG_25485 [XRW86729.1]; ACN9MG_17480 (PbpC) [XRW87540.1]; ACN9MG_09675 [XRW83302.1]; ACN9MG_01635 [XRW84853.1]; ACN9MG_18640 [XRW87745.1]
GT83 (1): ACN9MG_09155 [XRW83205.1]
GT84+GH189+GH94 (1): ACN9MG_16780 [XRW87410.1]
GT104 (1): ACN9MG_05305 (EarP) [XRW85539.1]
GT107+GT107 (1): ACN9MG_03530 [XRW85208.1]
GT119 (2): ACN9MG_02470 (FtsW) [XRW85004.1]; ACN9MG_16050 (RodA) [XRW84501.1]
GT121 (2): ACN9MG_33390 [XRW88961.1]; ACN9MG_11860 [XRW83703.1]
GTnc (2): ACN9MG_03590 [XRW85219.1]; ACN9MG_21525 [XRW88287.1]
CE4 (1): ACN9MG_09750 (PuuE) [XRW83316.1]
CE4+GH153 (1): ACN9MG_19885 (PgaB) [XRW87981.1]
CE9 (1): ACN9MG_14595 (NagA) [XRW84221.1]
CE11 (2): ACN9MG_02510 (LpxC) [XRW85012.1]; ACN9MG_03555 [XRW86071.1]
CBM32 (1): ACN9MG_27065 [XRW87019.1]
CBM48+GH13 (3): ACN9MG_29390 (TreZ) [XRW89120.1]; ACN9MG_29380 (GlgB) [XRW89118.1]; ACN9MG_29385 (GlgX) [XRW89119.1]
CBM50 (6): ACN9MG_09275 (LysM) [XRW83228.1]; ACN9MG_17225 [XRW87493.1]; ACN9MG_20860 [XRW88164.1]; ACN9MG_06885 [XRW85835.1]; ACN9MG_08975 [XRW83170.1]; ACN9MG_06305 [XRW85726.1]